UMP biosynthesis via de novo pathway in Flavobacterium dankookense

Class: Pyrimidine metabolism. Proteins placed by automatic annotation (unreviewed entries).

Sub-pathway: (S)-dihydroorotate from bicarbonate
Step 1 of 3: carbamoyl-phosphate synthase (glutamine-hydrolyzing) (EC 6.3.5.5); glutaminase (EC 3.5.1.2). Genes: carA (BC748_2699, A0A4R6Q789)
  hydrogencarbonate + L-glutamine + 2 ATP + H2O = carbamoyl phosphate + L-glutamate + 2 ADP + phosphate + 2 H(+) [RHEA:18633]
  L-glutamine + H2O = L-glutamate + NH4(+) [RHEA:15889]
Step 2 of 3: aspartate carbamoyltransferase (EC 2.1.3.2). Genes: pyrB (BC748_0469, A0A4R6QDV4)
  carbamoyl phosphate + L-aspartate = N-carbamoyl-L-aspartate + phosphate + H(+) [RHEA:20013]

Sub-pathway: orotate from (S)-dihydroorotate (quinone route)
Step 1 of 1: dihydroorotate dehydrogenase (quinone) (EC 1.3.5.2). Genes: pyrD (BC748_2772, A0A4R6Q6C8)
  (S)-dihydroorotate + a quinone = orotate + a quinol [RHEA:30187]

Sub-pathway: UMP from orotate
Step 1 of 2: orotate phosphoribosyltransferase (EC 2.4.2.10). Genes: pyrE (BC748_1708, A0A4R6QBX6)
  orotidine 5'-phosphate + diphosphate = orotate + 5-phospho-alpha-D-ribose 1-diphosphate [RHEA:10380]
Step 2 of 2: orotidine-5'-phosphate decarboxylase (EC 4.1.1.23). Genes: pyrF (BC748_2528, A0A4R6Q8L2)
  orotidine 5'-phosphate + H(+) = UMP + CO2 [RHEA:11596]
